# Biosynthesis of unsaturated fatty acids - Pseudomonas trivialis
KEGG pathway ptv01040
Organism: Pseudomonas trivialis (Prokaryotes > Bacteria > other Gammaproteobacteria > Pseudomonas)
The steps and any description are KEGG's general ones. This genome's genes are matched to them by orthology.
Class: Metabolism > Lipid metabolism

## Reactions
(6Z,9Z,12Z,15Z,18Z,21Z)-Tetracosahexaenoyl-CoA => (2E,6Z,9Z,12Z,15Z,18Z,21Z)-Tetracosaheptaenoyl-CoA. (6Z,9Z,12Z,15Z,18Z,21Z)-Tetracosahexaenoyl-CoA + Oxygen <=> (2E,6Z,9Z,12Z,15Z,18Z,21Z)-Tetracosaheptaenoyl-CoA + Hydrogen peroxide (R07934, EC 1.3.3.6). Catalysed by acyl-CoA oxidase: AA957_29285.
(6Z,9Z,12Z,15Z,18Z)-Tetracosapentaenoyl-CoA => (2E,6Z,9Z,12Z,15Z,18Z)-Tetracosahexaenoyl-CoA. (6Z,9Z,12Z,15Z,18Z)-Tetracosapentaenoyl-CoA + Oxygen <=> (2E,6Z,9Z,12Z,15Z,18Z)-Tetracosahexaenoyl-CoA + Hydrogen peroxide (R07950, EC 1.3.3.6). Catalysed by acyl-CoA oxidase: AA957_29285.
Palmitoyl-CoA => Hexadecanoic acid. Palmitoyl-CoA + H2O <=> CoA + Hexadecanoic acid (R01274, EC 3.1.2.2, 3.1.2.20, 3.1.2.-). Catalysed by acyl-CoA thioesterase I: AA957_05625; acyl-CoA thioesterase II: AA957_18250; acyl-CoA thioesterase: AA957_14885.
Stearoyl-CoA => Oleoyl-CoA. Stearoyl-CoA + 2 Ferrocytochrome b5 + Oxygen + 2 H+ <=> Oleoyl-CoA + 2 Ferricytochrome b5 + 2 H2O (R02222, EC 1.14.19.1). Catalysed by stearoyl-CoA desaturase (Delta-9 desaturase): AA957_13450.
Palmitoyl-CoA => Palmitoleoyl-CoA. Palmitoyl-CoA + 2 Ferrocytochrome b5 + Oxygen + 2 H+ <=> Palmitoleoyl-CoA + 2 Ferricytochrome b5 + 2 H2O (R12173, EC 1.14.19.1). Catalysed by stearoyl-CoA desaturase (Delta-9 desaturase): AA957_13450.
